Vitamin B6 metabolism - Nostoc edaphicum
KEGG pathway ned00750
Organism: Nostoc edaphicum (Prokaryotes > Bacteria > Cyanobacteriota > Nostoc)
Genes are placed on KEGG's reference pathway by orthology. The organism may not use every step.
Class: Metabolism > Metabolism of cofactors and vitamins

[Reactions]
  3-Amino-2-oxopropyl phosphate => Pyridoxine phosphate. 3-Amino-2-oxopropyl phosphate + 1-Deoxy-D-xylulose 5-phosphate <=> Pyridoxine phosphate + Orthophosphate + 2 H2O (R05838, EC 2.6.99.2). Catalysed by pyridoxine 5-phosphate synthase: HUN01_15405.
  Pyridoxine phosphate => Pyridoxal phosphate. Pyridoxine phosphate + Oxygen <=> Hydrogen peroxide + Pyridoxal phosphate (R00278, EC 1.4.3.5). Catalysed by pyridoxamine 5'-phosphate oxidase: HUN01_17920, pdxH (HUN01_31340).
  O-Phospho-4-hydroxy-L-threonine => 4-Hydroxy-L-threonine. O-Phospho-4-hydroxy-L-threonine + H2O <=> 4-Hydroxy-L-threonine + Orthophosphate (R05086, EC 4.2.3.1). Catalysed by threonine synthase: HUN01_33305, HUN01_33415.
  Pyridoxine <=> Pyridoxal. Pyridoxine + NADP+ <=> Pyridoxal + NADPH + H+ (R01708, EC 1.1.1.65). Catalysed by pyridoxine 4-dehydrogenase: HUN01_31745.
  Pyridoxine <=> Pyridoxal. Pyridoxine + Oxygen <=> Pyridoxal + Hydrogen peroxide (R01711, EC 1.4.3.5). Catalysed by pyridoxamine 5'-phosphate oxidase: HUN01_17920, pdxH.
  Pyridoxamine phosphate => Pyridoxal phosphate. Pyridoxamine phosphate + H2O + Oxygen <=> Pyridoxal phosphate + Ammonia + Hydrogen peroxide (R00277, EC 1.4.3.5). Catalysed by pyridoxamine 5'-phosphate oxidase: HUN01_17920, pdxH.
  Pyridoxamine <=> Pyridoxal. Pyridoxamine + H2O + Oxygen <=> Pyridoxal + Ammonia + Hydrogen peroxide (R01710, EC 1.4.3.5). Catalysed by pyridoxamine 5'-phosphate oxidase: HUN01_17920, pdxH.
